Protoheme biosynthesis in Companilactobacillus allii

Class: Porphyrin-containing compound metabolism. Proteins placed by automatic annotation (unreviewed entries).

Member: coproporphyrin ferrochelatase (EC 4.99.1.9). Genes: cpfC (BTM29_04120, A0A1P8Q1Q3)
  Fe-coproporphyrin III + 2 H(+) = coproporphyrin III + Fe(2+) [RHEA:49572]
